A KEGG organism pathway
Organism: Croceibacterium atlanticum (Prokaryotes > Bacteria > Alphaproteobacteria > Croceibacterium)
Derived from the reference map by orthology, which does not show that the pathway is active here.

Reactions
(3S,6R)-6-Isopropenyl-3-methyl-2-oxo-oxepanone => (5R)-6-Hydroxy-5-isopropenyl-2-methylhexanoate. (3S,6R)-6-Isopropenyl-3-methyl-2-oxo-oxepanone + H2O <=> (5R)-6-Hydroxy-5-isopropenyl-2-methylhexanoate (R06391, EC 3.1.1.83). Catalysed by epsilon-lactone hydrolase: aes (WYH_00342).
(4R,7R)-4-Isopropenyl-7-methyl-2-oxo-oxepanone => (3R)-6-Hydroxy-3-isopropenyl-heptanoate. (4R,7R)-4-Isopropenyl-7-methyl-2-oxo-oxepanone + H2O <=> (3R)-6-Hydroxy-3-isopropenyl-heptanoate (R06390, EC 3.1.1.83). Catalysed by epsilon-lactone hydrolase: aes.
Perillyl aldehyde => Perillic acid. Perillyl aldehyde + H2O + NAD+ <=> Perillic acid + NADH + H+ (R06366, EC 1.2.1.3). Catalysed by aldehyde dehydrogenase (NAD+): betB_2 (WYH_03336), alkH (WYH_02117), geoB (WYH_02889).
(3S,6S)-6-Isopropenyl-3-methyl-2-oxo-oxepanone => (5S)-6-Hydroxy-5-isopropenyl-2-methylhexanoate. (3S,6S)-6-Isopropenyl-3-methyl-2-oxo-oxepanone + H2O <=> (5S)-6-Hydroxy-5-isopropenyl-2-methylhexanoate (R06393, EC 3.1.1.83). Catalysed by epsilon-lactone hydrolase: aes.
(4S,7R)-4-Isopropenyl-7-methyl-2-oxo-oxepanone => (3S)-6-Hydroxy-3-isopropenyl-heptanoate. (4S,7R)-4-Isopropenyl-7-methyl-2-oxo-oxepanone + H2O <=> (3S)-6-Hydroxy-3-isopropenyl-heptanoate (R06392, EC 3.1.1.83). Catalysed by epsilon-lactone hydrolase: aes.

The pathway described above: Limonene and pinene degradation - Croceibacterium atlanticum
KEGG pathway aay00903
Class: Metabolism > Metabolism of terpenoids and polyketides
